Pathway: Mismatch repair - Puntigrus tetrazona (Sumatra barb)
KEGG pathway ptet03430
Organism: Puntigrus tetrazona (Sumatra barb) (Eukaryotes > Animals > Fishes > Cypriniformes)
Genes are placed on KEGG's reference pathway by orthology. The organism may not use every step.
Class: Genetic Information Processing > Replication and repair

[Genes]
  pold1 (122335700): DNA polymerase delta catalytic subunit [K02327; EC 2.7.7.7]
  pold2 (122349951): LOW QUALITY PROTEIN: DNA polymerase delta subunit 2 [K02328]
  122350065: DNA polymerase delta subunit 2-like [K02328]
  ssbp1 (122342493): single-stranded DNA-binding protein, mitochondrial [K03111]
  pold3 (122326082): DNA polymerase delta subunit 3 [K03504]
  pold4 (122345276): DNA polymerase delta subunit 4 [K03505]
  pcna (122352863): proliferating cell nuclear antigen [K04802]
  rpa1 (122359351): replication protein A 70 kDa DNA-binding subunit [K07466]
  mlh1 (122357006): DNA mismatch repair protein MLH1 [K08734]
  msh2 (122355874): DNA mismatch repair protein MSH2 [K08735]
  msh3 (122346019): DNA mismatch repair protein MSH3 [K08736]
  msh6 (122356346): DNA mismatch repair protein MSH6 [K08737]
  mlh3 (122328931): DNA mismatch repair protein MLH3 [K08739]
  rpa2 (122359835): replication protein A 32 kDa subunit [K10739]
  rpa3 (122323942): replication protein A 14 kDa subunit [K10740]
  exo1 (122362153): exonuclease 1 isoform X1 [K10746; EC 3.1.-.-]
  lig1 (122328041): DNA ligase 1 [K10747; EC 6.5.1.1, 6.5.1.6, 6.5.1.7]
  rfc1 (122348287): replication factor C subunit 1 isoform X1 [K10754]
  rfc2 (122326773): replication factor C subunit 2 [K10755]
  122353594: replication factor C subunit 4-like [K10755]
  rfc4 (122354022): replication factor C subunit 4 [K10755]
  rfc5 (122345584): replication factor C subunit 5 [K10756]
  rfc3 (122352953): replication factor C subunit 3 [K10756]
  pms2 (122355724): DNA mismatch repair protein PMS2 [K10858]
